Pathway: Chlorocyclohexane and chlorobenzene degradation - Brachybacterium ginsengisoli
KEGG pathway bgg00361
Organism: Brachybacterium ginsengisoli (Prokaryotes > Bacteria > Actinomycetota > Brachybacterium)
Projected from a reference pathway through KEGG orthologs, so not all of it need apply to this organism.
Class: Metabolism > Xenobiotics biodegradation and metabolism

## Reactions
  2,5-Dichloro-carboxymethylenebut-2-en-4-olide => 2,5-Dichloro-4-oxohex-2-enedioate. 2,5-Dichloro-carboxymethylenebut-2-en-4-olide + H2O <=> 2,5-Dichloro-4-oxohex-2-enedioate (R06835, EC 3.1.1.45). Catalysed by carboxymethylenebutenolidase: CFK41_04215.
  cis-2-Chloro-4-carboxymethylenebut-2-en-1,4-olide => 2-Chloromaleylacetate. cis-2-Chloro-4-carboxymethylenebut-2-en-1,4-olide + H2O <=> 2-Chloromaleylacetate (R05511, EC 3.1.1.45). Catalysed by carboxymethylenebutenolidase: CFK41_04215.
  trans-4-Carboxymethylenebut-2-en-4-olide => 2-Maleylacetate. trans-4-Carboxymethylenebut-2-en-4-olide + H2O <=> 2-Maleylacetate (R06838, EC 3.1.1.45). Catalysed by carboxymethylenebutenolidase: CFK41_04215.
  cis-4-Carboxymethylenebut-2-en-4-olide => 2-Maleylacetate. cis-4-Carboxymethylenebut-2-en-4-olide + H2O <=> 2-Maleylacetate (R03893, EC 3.1.1.45). Catalysed by carboxymethylenebutenolidase: CFK41_04215.
  Protoanemonin => cis-Acetylacrylate. Protoanemonin + H2O <=> cis-Acetylacrylate (R05510, EC 3.1.1.45). Catalysed by carboxymethylenebutenolidase: CFK41_04215.
  4-Chlorocatechol => 5-Chloro-2-hydroxymuconic semialdehyde. 4-Chlorocatechol + Oxygen <=> 5-Chloro-2-hydroxymuconic semialdehyde (R05406, EC 1.13.11.2). Catalysed by catechol 2,3-dioxygenase: CFK41_16215.
  2,3,5-Trichlorodienelactone => 2,3,5-Trichloromaleylacetate. 2,3,5-Trichlorodienelactone + H2O <=> 2,3,5-Trichloromaleylacetate (R09136, EC 3.1.1.45). Catalysed by carboxymethylenebutenolidase: CFK41_04215.
